Glycerol degradation via glycerol kinase pathway in Anopheles quadriannulatus

Class: Polyol metabolism. Proteins placed by automatic annotation (unreviewed entries).

Sub-pathway: sn-glycerol 3-phosphate from glycerol
Step 1 of 1: glycerol kinase (EC 2.7.1.30). Genes: AQUA003867 (A0A182X248)
  glycerol + ATP = sn-glycerol 3-phosphate + ADP + H(+) [RHEA:21644]

Not placed at a step:
Other members. Genes: AQUA000435 (A0A182WSD2), AQUA016221 (A0A1I8JVW5)
